Pathway: Base excision repair - Legionella longbeachae
KEGG pathway llo03410
Organism: Legionella longbeachae (Prokaryotes > Bacteria > other Gammaproteobacteria > Legionella)
The steps and any description are KEGG's general ones. This genome's genes are matched to them by orthology.
Class: Genetic Information Processing > Replication and repair

[Genes]
nth (LLO_0194): Endonuclease III [K10773; EC 3.2.2.-, 4.2.99.18]
LLO_1705: putative Uracil-DNA glycosylase [K03648; EC 3.2.2.27]
mutY (LLO_0845): putative A/G-specific adenine glycosylase [K03575; EC 3.2.2.31]
LLO_0890: putative methyladenine DNA glycosylase [K03652; EC 3.2.2.21]
mutM (LLO_0415): putative formamidopyrimidine-DNA glycosylase MutM [K10563; EC 3.2.2.23, 4.2.99.18]
LLO_0665: putative DNA-3-methyladenine glycosylase [K01247; EC 3.2.2.21]
tag (LLO_2478): putative 3-methyladenine-DNA glycosylase I [K01246; EC 3.2.2.20]
LLO_2454: putative C-terminal part of DNA polymerase, bacteriophage-type [K21929; EC 3.2.2.27]
xthA (LLO_2564): putative exodeoxyribonuclease III XthA [K01142; EC 3.1.11.2]
exoA (LLO_2565): putative exodeoxyribonuclease [K01142; EC 3.1.11.2]
polA (LLO_3316): DNA polymerase I [K02335; EC 2.7.7.7]
recJ (LLO_1744): Single-stranded-DNA-specific exonuclease RecJ [K07462; EC 3.1.-.-]
lig (LLO_1933): DNA ligase [K01972; EC 6.5.1.2]
